Organism: Actinidia chinensis
Source: MapMan bin assignment (PLAZA 5.0)

Genes assigned to this bin (2):
- Actinidia25626
- Actinidia35874

MapMan bin: RNA biosynthesis > organelle machinery > RNA polymerase activities > plastid-encoded RNA polymerase (PEP) complex > regulatory co-factor components > component TAC5
Identifier: 15.6.1.2.3.1
Parent bin: RNA biosynthesis > organelle machinery > RNA polymerase activities > plastid-encoded RNA polymerase (PEP) complex > regulatory co-factor components
